# Steroid biosynthesis - Triplophysa rosa
KEGG pathway tros00100
Organism: Triplophysa rosa (Eukaryotes > Animals > Fishes > Cypriniformes)
Derived from the reference map by orthology, which does not show that the pathway is active here.
Class: Metabolism > Lipid metabolism

Cholesterol biosynthesis, FPP => cholesterol (module M00101, complete in this genome)
1) trans,trans-Farnesyl diphosphate => Presqualene diphosphate. 2 trans,trans-Farnesyl diphosphate <=> Diphosphate + Presqualene diphosphate (R00702, EC 2.5.1.21). Catalysed by farnesyl-diphosphate farnesyltransferase: fdft1 (130565548).
2) Presqualene diphosphate => Squalene. Presqualene diphosphate + NADPH + H+ <=> Diphosphate + Squalene + NADP+ (R02872, EC 2.5.1.21). Catalysed by farnesyl-diphosphate farnesyltransferase: fdft1.
3) Squalene => (S)-2,3-Epoxysqualene. Squalene + Oxygen + [Reduced NADPH---hemoprotein reductase] <=> (S)-2,3-Epoxysqualene + [Oxidized NADPH---hemoprotein reductase] + H2O (R02874, EC 1.14.14.17). Catalysed by squalene monooxygenase: sqlea (130558187).
4) (S)-2,3-Epoxysqualene <=> Lanosterol (R03199, EC 5.4.99.7). Catalysed by lanosterol synthase: lss (130555680).
5) Lanosterol => 4,4-Dimethyl-5alpha-cholesta-8,14,24-trien-3beta-ol. Lanosterol + 3 [Reduced NADPH---hemoprotein reductase] + 3 Oxygen <=> 4,4-Dimethyl-5alpha-cholesta-8,14,24-trien-3beta-ol + Formate + 3 [Oxidized NADPH---hemoprotein reductase] + 4 H2O (R05640, EC 1.14.14.154). Catalysed by sterol 14alpha-demethylase: cyp51a1 (130567181).
6) 4,4-Dimethyl-5alpha-cholesta-8,14,24-trien-3beta-ol => 14-Demethyllanosterol. 14-Demethyllanosterol + NADP+ <=> 4,4-Dimethyl-5alpha-cholesta-8,14,24-trien-3beta-ol + NADPH + H+ (R05639, EC 1.3.1.70). Catalysed by Delta14-sterol reductase: tm7sf2 (130546030); Delta14-sterol reductase (lamin-B receptor): lbr (130565790).
7) 14-Demethyllanosterol => 4alpha-Methylzymosterol-4-carboxylate. 14-Demethyllanosterol + 6 Ferrocytochrome b5 + 3 Oxygen + 6 H+ <=> 4alpha-Methylzymosterol-4-carboxylate + 6 Ferricytochrome b5 + 4 H2O (R07509, EC 1.14.18.9). Catalysed by methylsterol monooxygenase: msmo1 (130553334).
8) 4alpha-Methylzymosterol-4-carboxylate => 3-Keto-4-methylzymosterol. 4alpha-Methylzymosterol-4-carboxylate + NADP+ <=> 3-Keto-4-methylzymosterol + NADPH + H+ + CO2 (R07494, EC 1.1.1.170). Catalysed by sterol-4alpha-carboxylate 3-dehydrogenase (decarboxylating): nsdhl (130563468).
9) 3-Keto-4-methylzymosterol => 4alpha-Methylzymosterol. 3-Keto-4-methylzymosterol + NADPH + H+ <=> 4alpha-Methylzymosterol + NADP+ (R07495, EC 1.1.1.270). Catalysed by 17beta-estradiol 17-dehydrogenase / 3beta-hydroxysteroid 3-dehydrogenase: hsd17b7 (130557250).
10) 4alpha-Methylzymosterol => 4alpha-Carboxy-5alpha-cholesta-8,24-dien-3beta-ol. 4alpha-Methylzymosterol + 6 Ferrocytochrome b5 + 3 Oxygen + 6 H+ <=> 4alpha-Carboxy-5alpha-cholesta-8,24-dien-3beta-ol + 6 Ferricytochrome b5 + 4 H2O (R12403, EC 1.14.18.9). Catalysed by methylsterol monooxygenase: msmo1.
11) 4alpha-Carboxy-5alpha-cholesta-8,24-dien-3beta-ol => Zymosterone. 4alpha-Carboxy-5alpha-cholesta-8,24-dien-3beta-ol + NADP+ <=> Zymosterone + NADPH + H+ + CO2 (R12404, EC 1.1.1.170). Catalysed by sterol-4alpha-carboxylate 3-dehydrogenase (decarboxylating): nsdhl.
12) Zymosterone => Zymosterol. Zymosterone + NADPH + H+ <=> Zymosterol + NADP+ (R12405, EC 1.1.1.270). Catalysed by 17beta-estradiol 17-dehydrogenase / 3beta-hydroxysteroid 3-dehydrogenase: hsd17b7.
13) Zymosterol <=> 5alpha-Cholest-8-en-3beta-ol. Zymosterol + NADPH + H+ <=> 5alpha-Cholest-8-en-3beta-ol + NADP+ (R07498, EC 1.3.1.72). Catalysed by Delta24-sterol reductase: dhcr24 (130565532).
14) 5alpha-Cholest-8-en-3beta-ol => Lathosterol. Lathosterol <=> 5alpha-Cholest-8-en-3beta-ol (R03353, EC 5.3.3.5). Catalysed by cholestenol Delta-isomerase: ebp (130545025).
15) Lathosterol => 7-Dehydrocholesterol. Lathosterol + 2 Ferrocytochrome b5 + Oxygen + 2 H+ <=> 7-Dehydrocholesterol + 2 Ferricytochrome b5 + 2 H2O (R07215, EC 1.14.19.20). Catalysed by Delta7-sterol 5-desaturase: sc5d (130570210).
16) 7-Dehydrocholesterol => Cholesterol. Cholesterol + NAD+ <=> 7-Dehydrocholesterol + NADH + H+ (R01451, EC 1.3.1.21). Catalysed by 7-dehydrocholesterol reductase: dhcr7 (130555939). Alternatively: Cholesterol + NADP+ <=> 7-Dehydrocholesterol + NADPH + H+ (R01456, EC 1.3.1.21). Catalysed by 7-dehydrocholesterol reductase: dhcr7.

Cholecalciferol biosynthesis (module M00103, complete in this genome)
1) 7-Dehydrocholesterol => Vitamin D3. 7-Dehydrocholesterol + hn <=> Vitamin D3 (R03311). Non-enzymatic.
2) Vitamin D3 => Calcidiol. Calcidiol + [Oxidized NADPH---hemoprotein reductase] + H2O <=> Vitamin D3 + [Reduced NADPH---hemoprotein reductase] + Oxygen (R03611, EC 1.14.14.24). Catalysed by vitamin D 25-hydroxylase: cyp2r1 (130564435).
3) Calcidiol => Calcitriol. Calcidiol + 2 Reduced adrenal ferredoxin + 2 H+ + Oxygen <=> Calcitriol + Oxidized adrenal ferredoxin + H2O (R03610, EC 1.14.15.18). Catalysed by calcidiol 1-monooxygenase (25-hydroxyvitamin D3 1alpha-hydroxylase): cyp27b1 (130551291).

Further reactions
* Obtusifoliol => 4alpha-Methyl-5alpha-ergosta-8,14,24(28)-trien-3beta-ol. Obtusifoliol + 3 [Reduced NADPH---hemoprotein reductase] + 3 Oxygen <=> 4alpha-Methyl-5alpha-ergosta-8,14,24(28)-trien-3beta-ol + Formate + 3 [Oxidized NADPH---hemoprotein reductase] + 4 H2O (R05731, EC 1.14.14.154). Catalysed by sterol 14alpha-demethylase: cyp51a1.
* 4alpha-Methyl-5alpha-ergosta-8,14,24(28)-trien-3beta-ol => 4alpha-Methylfecosterol. 4alpha-Methyl-5alpha-ergosta-8,14,24(28)-trien-3beta-ol + NADPH + H+ <=> 4alpha-Methylfecosterol + NADP+ (R07483, EC 1.3.1.70). Catalysed by Delta14-sterol reductase: tm7sf2.
* 4alpha-Methylfecosterol <=> 24-Methylenelophenol (R07484, EC 5.3.3.5). Catalysed by cholestenol Delta-isomerase: ebp.
* Delta7-Avenasterol => 5-Dehydroavenasterol. Delta7-Avenasterol + 2 Ferrocytochrome b5 + Oxygen + 2 H+ <=> 5-Dehydroavenasterol + 2 Ferricytochrome b5 + 2 H2O (R07486, EC 1.14.19.20). Catalysed by Delta7-sterol 5-desaturase: sc5d.
* 5-Dehydroavenasterol <=> Isofucosterol (R07487, EC 1.3.1.21). Catalysed by 7-dehydrocholesterol reductase: dhcr7.
* Isofucosterol => beta-Sitosterol. Isofucosterol + NADPH + H+ <=> beta-Sitosterol + NADP+ (R07488, EC 1.3.1.-). Catalysed by Delta24-sterol reductase: dhcr24.
* Episterol => 5-Dehydroepisterol. Episterol + 2 Ferrocytochrome b5 + Oxygen + 2 H+ <=> 5-Dehydroepisterol + 2 Ferricytochrome b5 + 2 H2O (R07491, EC 1.14.19.20). Catalysed by Delta7-sterol 5-desaturase: sc5d.
* 5-Dehydroepisterol <=> 24-Methylenecholesterol (R07492, EC 1.3.1.21). Catalysed by 7-dehydrocholesterol reductase: dhcr7.
* 24-Methylenecholesterol => Campesterol. 24-Methylenecholesterol + NADPH + H+ <=> Campesterol + NADP+ (R07493, EC 1.3.1.-). Catalysed by Delta24-sterol reductase: dhcr24.
* Episterol => 5,7,24(28)-Ergostatrienol. Episterol + 2 Ferrocytochrome b5 + Oxygen + 2 H+ <=> 5,7,24(28)-Ergostatrienol + 2 Ferricytochrome b5 + 2 H2O (R07505). Catalysed by Delta7-sterol 5-desaturase: sc5d.
* 24-Methylenecholesterol => 24-epi-Campesterol. 24-Methylenecholesterol + NADPH + H+ <=> 24-epi-Campesterol + NADP+ (R11096, EC 1.3.1.-). Catalysed by Delta24-sterol reductase: dhcr24.
* Lanosterol <=> 24,25-Dihydrolanosterol. Lanosterol + NADPH + H+ <=> 24,25-Dihydrolanosterol + NADP+ (R03689, EC 1.3.1.72). Catalysed by Delta24-sterol reductase: dhcr24.
* Lanosterol => 4,4-Dimethyl-5alpha-cholesta-8,14,24-trien-3beta-ol. Lanosterol + 6 Reduced ferredoxin + 6 H+ + 3 Oxygen <=> 4,4-Dimethyl-5alpha-cholesta-8,14,24-trien-3beta-ol + Formate + 6 Oxidized ferredoxin + 4 H2O (R12323, EC 1.14.15.36). Catalysed by sterol 14alpha-demethylase: cyp51a1.
* 14-Demethyllanosterol <=> 4,4-Dimethyl-5alpha-cholesta-8-en-3beta-ol. 14-Demethyllanosterol + NADPH + H+ <=> 4,4-Dimethyl-5alpha-cholesta-8-en-3beta-ol + NADP+ (R07499, EC 1.3.1.72). Catalysed by Delta24-sterol reductase: dhcr24.
* Zymosterol <=> 5alpha-Cholesta-7,24-dien-3beta-ol (R04804, EC 5.3.3.5). Catalysed by cholestenol Delta-isomerase: ebp.
* 7-Dehydrodesmosterol <=> 7-Dehydrocholesterol. 7-Dehydrodesmosterol + NADPH + H+ <=> 7-Dehydrocholesterol + NADP+ (R07507, EC 1.3.1.72). Catalysed by Delta24-sterol reductase: dhcr24.
* Lathosterol <=> 5alpha-Cholesta-7,24-dien-3beta-ol. Lathosterol + NADP+ <=> 5alpha-Cholesta-7,24-dien-3beta-ol + NADPH + H+ (R05703, EC 1.3.1.72). Catalysed by Delta24-sterol reductase: dhcr24.
* Cholesterol <=> Desmosterol. Cholesterol + NADP+ <=> Desmosterol + H+ + NADPH (R01457, EC 1.3.1.72). Catalysed by Delta24-sterol reductase: dhcr24.
* Cholesterol <=> Cholesterol ester. Acyl-CoA + Cholesterol <=> CoA + Cholesterol ester (R01461, EC 2.3.1.26). Catalysed by sterol O-acyltransferase: soat2 (130556599), soat1 (130568637).
* Cholesterol ester => Cholesterol. Cholesterol ester + H2O <=> Cholesterol + Fatty acid (R01462, EC 3.1.1.13). Catalysed by lysosomal acid lipase/cholesteryl ester hydrolase: lipf (130569142); bile salt-stimulated lipase: cel.2 (130570564).
* Calcidiol => Secalciferol. Calcidiol + 2 Reduced adrenal ferredoxin + 2 H+ + Oxygen <=> Secalciferol + 2 Oxidized adrenal ferredoxin + H2O (R09516, EC 1.14.15.16). Catalysed by vitamin D3 24-hydroxylase: cyp24a1 (130556927).
* Calcitriol => Calcitetrol. Calcitriol + 2 Reduced adrenal ferredoxin + 2 H+ + Oxygen <=> Calcitetrol + 2 Oxidized adrenal ferredoxin + H2O (R09515, EC 1.14.15.16). Catalysed by vitamin D3 24-hydroxylase: cyp24a1.

Modules complete in this genome
* Cholecalciferol biosynthesis (M00103)
* Cholesterol biosynthesis, FPP => cholesterol (M00101)
